Fatty acid degradation - Microchaete diplosiphon
KEGG pathway mdp00071
Organism: Microchaete diplosiphon (Prokaryotes > Bacteria > Cyanobacteriota > Microchaete)
Derived from the reference map by orthology, which does not show that the pathway is active here.
Only part of this genome's gene assignments is listed here.
Class: Metabolism > Lipid metabolism

Reactions:
  Hexadecanoic acid <=> Palmitoyl-CoA. ATP + Hexadecanoic acid + CoA <=> AMP + Palmitoyl-CoA + Diphosphate (R01280, EC 6.2.1.3). Catalysed by long-chain-fatty-acid---CoA ligase: NIES3275_51750.
  Primary alcohol <=> Aldehyde. Primary alcohol + NAD+ <=> Aldehyde + NADH + H+ (R00623, EC 1.1.1.1). Catalysed by S-(hydroxymethyl)glutathione dehydrogenase / alcohol dehydrogenase: NIES3275_45230; alcohol dehydrogenase, propanol-preferring: NIES3275_14380.
  Aldehyde <=> Fatty acid. Aldehyde + NAD+ + H2O <=> Fatty acid + NADH + H+ (R00631, EC 1.2.1.3). Catalysed by aldehyde dehydrogenase (NAD+): NIES3275_29570.

Modules complete in this genome:
  beta-Oxidation, acyl-CoA synthesis (M00086)
